EMBL GEMs Geofilum rubicundum JCM 15548: Lipopolysaccharide Biosynthesis / Recycling
Organism: Geofilum rubicundum JCM 15548
16 reactions and 14 genes.
The model file names no subsystems; reactions are grouped by the subsystem or pathway that their identifiers have in BiGG, VMH, KEGG or MetaCyc, so a group may be only a fragment of its pathway.

reaction | equation | compartment | EC | gene rule | PMID
3-deoxy -D-manno-octulosonic -acid 8-phosphate synthase | D-Arabinose 5-phosphate + H2O + Phosphoenolpyruvate → 3-Deoxy-D-manno-octulosonate 8-phosphate + Phosphate | cytosol | 2.5.1.55 | WP_062122444.1 | -
3-deoxy-manno-octulosonate-8-phosphatase | H2O + 3-Deoxy-D-manno-octulosonate 8-phosphate → 3-Deoxy-D-manno-2-octulosonate + Phosphate | cytosol | 3.1.3.45 | WP_062122319.1 or WP_062128544.1 | -
3-deoxy-manno-octulosonate cytidylyltransferase | CTP + 3-Deoxy-D-manno-2-octulosonate → CMP-3-deoxy-D-manno-octulosonate + Diphosphate | cytosol | 2.7.7.38 | WP_062121942.1 | -
3-deoxy-D-manno-octulosonic acid transferase | CMP-3-deoxy-D-manno-octulosonate + 2,3,2'3'-Tetrakis(beta-hydroxymyristoyl)-D-glucosaminyl-1,6-beta-D-glucosamine 1,4'-bisphosphate → CMP + H+ + KDO-lipid IV(A) | cytosol | 2.4.99.12 | WP_062125677.1 | -
3-deoxy-D-manno-octulosonic acid transferase | CMP-3-deoxy-D-manno-octulosonate + KDO-lipid IV(A) → CMP + H+ + KDO(2)-lipid IV(A) | cytosol | 2.4.99.13 | WP_062125677.1 | -
Endotoxin Synthesis (lauroyl transferase) | Dodecanoyl-ACP (n-C12:0ACP) + KDO(2)-lipid IV(A) → Acyl carrier protein + KDO(2)-lipid IV(A) with laurate | cytosol | 2.3.1.241 | - | -
UDP-N-acetylglucosamine acyltransferase | (R)-3-Hydroxytetradecanoyl-[acyl-carrier protein] + UDP-N-acetyl-D-glucosamine ⇌ Acyl carrier protein + UDP-3-O-(3-hydroxytetradecanoyl)-N-acetylglucosamine | cytosol | 2.3.1.129 | WP_062121918.1 or WP_062123014.1 or (WP_062121953.1 and WP_062123014.1) | -
UDP-3-O-acetylglucosamine deacetylase | H2O + UDP-3-O-(3-hydroxytetradecanoyl)-N-acetylglucosamine → Acetate + UDP-3-O-(3-hydroxytetradecanoyl)-D-glucosamine | cytosol | 3.5.1.108 | WP_062121920.1 | -
UDP-3-O-(3-hydroxymyristoyl)glucosamine acyltransferase | (R)-3-Hydroxytetradecanoyl-[acyl-carrier protein] + UDP-3-O-(3-hydroxytetradecanoyl)-D-glucosamine → Acyl carrier protein + H+ + UDP-2,3-bis(3-hydroxytetradecanoyl)glucosamine | cytosol | 2.3.1.191 | - | -
Lipid A disaccaride synthase | 2,3-Bis(3-hydroxytetradecanoyl)-beta-D-glucosaminyl 1-phosphate + UDP-2,3-bis(3-hydroxytetradecanoyl)glucosamine → H+ + Lipid A Disaccharide + UDP | cytosol | 2.4.1.182 | - | -
Tetraacyldisaccharide 4'kinase | ATP + Lipid A Disaccharide → ADP + H+ + 2,3,2'3'-Tetrakis(beta-hydroxymyristoyl)-D-glucosaminyl-1,6-beta-D-glucosamine 1,4'-bisphosphate | cytosol | 2.7.1.130 | WP_083985072.1 | -
UDP-sugar hydrolase | H2O + UDP-2,3-bis(3-hydroxytetradecanoyl)glucosamine → 2 H+ + 2,3-Bis(3-hydroxytetradecanoyl)-beta-D-glucosaminyl 1-phosphate + UMP | cytosol | 3.6.1.54 | WP_062122203.1 | -
Endotoxin Synthesis (myristoyl transferase) | KDO(2)-lipid IV(A) with laurate + Myristoyl-ACP (n-C14:0ACP) → Acyl carrier protein + KDO(2)-lipid (A) | cytosol | 2.3.1.243 | - | -
Lipid A transport via ABC system (periplasm) | ATP [cytosol] + H2O [cytosol] + KDO(2)-lipid (A) [cytosol] → ADP [cytosol] + H+ [cytosol] + Phosphate [cytosol] + KDO(2)-lipid (A) [periplasm] | several | - | WP_062123717.1 or WP_062127368.1 | -
Phosphoethanolamine transferase (c-C16:1) | KDO(2)-lipid (A) + Phosphatidylethanolamine (dihexadec-9enoyl, n-C16:1) → 1,2-Diacyl-sn-glycerol (dihexadec-9-enoyl, n-C16:1) + Phosphoethanolamine KDO(2)-lipid (A) | periplasm | - | WP_062123183.1 | -
Phosphoethanolamine lipid A transport via vector (periplasm to extracellular) | Phosphoethanolamine KDO(2)-lipid (A) [periplasm] → Phosphoethanolamine KDO(2)-lipid (A) [extracellular space] | several | - | - | -